Organism: Mus musculus (translated from human by orthology)
Evidence: text mining, prediction, high-throughput screens or automatic expansion of pathway diagrams; not curated as such by hand

Text-mined or predicted regulation:
Transcription factors without a cited paper, each regulates transcription of [this gene product]: Runx1 [PAZAR, DoRothEA confidence D]

Target: Bap1
Identifier: Q99PU7
Protein name: Ubiquitin carboxyl-terminal hydrolase BAP1